Pyridoxine 5'-phosphate biosynthesis in Sphingobium amiense

Class: Cofactor biosynthesis. Proteins placed by automatic annotation (unreviewed entries).

Sub-pathway: pyridoxine 5'-phosphate from D-erythrose 4-phosphate
Step 4 of 5: 4-hydroxythreonine-4-phosphate dehydrogenase (EC 1.1.1.262). Genes: pdxA (SAMIE_1002270, A0A494W014)
  4-(phosphooxy)-L-threonine + NAD(+) = 3-amino-2-oxopropyl phosphate + CO2 + NADH [RHEA:32275]
Step 5 of 5: pyridoxine 5'-phosphate synthase (EC 2.6.99.2). Genes: pdxJ (SAMIE_1033180, A0A494WAV5)
  3-amino-2-oxopropyl phosphate + 1-deoxy-D-xylulose 5-phosphate = pyridoxine 5'-phosphate + phosphate + 2 H2O + H(+) [RHEA:15265]
